Central Metabolism in Loktanella hongkongensis DSM 17492
Subsystem of EMBL GEMs Loktanella hongkongensis DSM 17492, a genome-scale metabolic model of Loktanella hongkongensis DSM 17492. It holds 4 reactions and 6 genes.
The model file names no subsystems; reactions are grouped by the subsystem or pathway that their identifiers have in BiGG, VMH, KEGG or MetaCyc, so a group may be only a fragment of its pathway.

1. Glycerol-3-phosphate dehydrogenase (FAD), EC 1.1.99.5
   FAD + Glycerol 3-phosphate -> Dihydroxyacetone phosphate + FADH2  (cytosol)
   Genes: WP_017929762.1 or WP_081610563.1

2. Inositol 2-dehydrogenase, EC 1.1.1.18
   Myo-Inositol + NAD+ -> H+ + NADH + 2-Inosose  (cytosol)
   Genes: WP_017929025.1

3. 3-oxoacid CoA-transferase (Succinyl-CoA: acetoacetate), EC 2.8.3.5
   Acetoacetate + Succinyl-CoA -> Acetoacetyl-CoA + Succinate  (cytosol)
   Genes: WP_017927243.1 or (WP_017927243.1 and WP_017927244.1)

4. Pyruvate,phosphate dikinase., EC 2.7.9.1
   ATP + Phosphate + Pyruvate -> AMP + H+ + Phosphoenolpyruvate + Diphosphate  (cytosol)
   Genes: WP_051059630.1